Reactions with no subsystem in unclassified Clostridiales Family XIII. Incertae Sedis (metagenomic species pangenome msp_0707) (part 3 of 3)
Subsystem of Gut microbiome atlas model msp_0707, a genome-scale metabolic model of unclassified Clostridiales Family XIII. Incertae Sedis (metagenomic species pangenome msp_0707). It holds 469 reactions.

303. 2'-Deoxyribonucleoside triphosphate:oxydized-thioredoxin (rxn06648), EC 1.17.4.2
   Ribonucleoside triphosphate + trdrd -> H2O + 2'-Deoxyribonucleoside triphosphate + trdox  (cytosol)

304. L-Histidinal:NAD+ oxidoreductase (rxn05934), EC 1.1.1.23
   2 NADH + H+ + L-Histidine -> H2O + 2 NAD + L-Histidinal  (cytosol)

305. 2-Lysophosphatidylcholine acylhydrolase (rxn05962), EC 3.1.1.5
   2 H2O + Lecithin -> 2 Carboxylic acid + 2 H+ + Glycerophosphocholine  (cytosol)

306. (S)-2-Hydroxy-acid:oxygen 2-oxidoreductase (rxn05979), EC 1.1.3.15
   O2 + (S)-2-Hydroxyacid -> H2O2 + 2-Oxo acid  (cytosol)

307. rxn05778, EC 1.4.1.1, 1.4.1.2, 1.4.1.3, 1.4.1.4, 1.4.1.5, 1.4.1.7, 1.4.1.8, 1.4.1.9, 1.4.1.10, 1.4.1.12, 1.4.1.15, 1.4.1.19, 1.4.1.20
   NADH + NH3 + 2-Oxo acid -> H2O + NAD + alpha-Amino acid  (cytosol)

308. rxn05779, EC 1.4.1.1, 1.4.1.2, 1.4.1.3, 1.4.1.4, 1.4.1.5, 1.4.1.7, 1.4.1.8, 1.4.1.9, 1.4.1.10, 1.4.1.12, 1.4.1.15, 1.4.1.19, 1.4.1.20
   NADPH + NH3 + 2-Oxo acid -> H2O + NADP + alpha-Amino acid  (cytosol)

309. triacylglycerol acylhydrolase (rxn05990), EC 3.1.1.3, 3.1.1.34, 3.1.1.79
   H2O + Triglyceride -> Carboxylic acid + H+ + 1,2-Diacyl-sn-glycerol  (cytosol)

310. 1,2-Diacyl-sn-glycerol acylhydrolase (rxn06218), EC 3.1.1.3
   H2O + 1,2-Diacyl-sn-glycerol -> Carboxylic acid + H+ + 2-Glyceride  (cytosol)

311. acyl-[acyl-carrier-protein]:NAD+ oxidoreductase (rxn05994), EC 1.3.1.9
   NADH + H+ + trans-2,3-Dehydroacyl-[acyl-carrier protein] -> NAD + Acyl-[acyl-carrier protein]  (cytosol)

312. NADH:ubiquinone oxidoreductase (rxn06108), EC 1.6.5.3
   NADH + H+ + Q -> NAD + QH2  (cytosol)

313. Protein-tyrosine-phosphate phosphohydrolase (rxn06182), EC 3.1.3.48
   H2O + Protein tyrosine phosphate -> Phosphate + H+ + Protein tyrosine  (cytosol)

314. rxn06285, EC 2.1.1.72
   S-Adenosyl-L-methionine + DNA adenine -> S-Adenosyl-homocysteine + H+ + DNA 6-methylaminopurine  (cytosol)

315. tRNA-uridine uracilmutase (rxn06298), EC 5.4.99.12
   tRNA uridine -> tRNA pseudouridine  (cytosol)

316. (3R)-3-Hydroxyacyl-CoA hydro-lyase (rxn06347), EC 4.2.1.17
   (R)-3-Hydroxyacyl-CoA <-> H2O + cis-2,3-Dehydroacyl-CoA  (cytosol)

317. Diphthine:ammonia ligase (ADP-forming) (rxn06425), EC 6.3.2.22
   ATP + NH3 + Diphthine -> ADP + Phosphate + H+ + Diphthamide  (cytosol)

318. tRNA-guanine:queuine tRNA-ribosyltransferase (rxn06485), EC 2.4.2.29
   Base Q + tRNA guanine -> H+ + Guanine + tRNA queuine  (cytosol)

319. S-(2-Hydroxyacyl)glutathione hydrolase (rxn06584), EC 3.1.2.6
   H2O + S-(2-Hydroxyacyl)glutathione -> GSH + 2-Hydroxy carboxylate  (cytosol)

320. arsenate reductase (rxn08171), EC 1.20.4.1
   2 GSH + 2 H+ + Arsenate <-> H2O + Oxidized glutathione + Arsenite  (cytosol)

321. Aminoacyl-tRNA aminoacylhydrolase (rxn06624), EC 3.1.1.29
   H2O + N-Substituted aminoacyl-tRNA -> H+ + tRNA + N-Substituted amino acid  (cytosol)

322. UDPgalactose:2-(2-hydroxyacyl)sphingosine 1-beta-D-galactosyl (rxn06653), EC 2.4.1.45
   UDP-galactose + 2-(2-Hydroxyacyl)sphingosine <-> UDP + 1-(beta-D-Galactosyl)-2-(2-hydroxyacyl)sphingosine  (cytosol)

323. Digalactosyl-diacylglycerol galactohydrolase (rxn06701), EC 3.2.1.22
   H2O + DGDG -> Galactose + MGDG  (cytosol)

324. Phosphatidylcholine:retinol-(cellular-retinol-binding-protein) (rxn06717), EC 2.3.1.135
   Lecithin + Retinol-(cellular-retinol-binding-protein) <-> 3-Lysolecithin + Retinyl-ester-(cellular-retinol-binding-protein)  (cytosol)

325. 2-Acyl-sn-glycero-3-phosphocholine acylhydrolase (rxn01982), EC 3.1.1.5
   H2O + 3-Lysolecithin -> Carboxylic acid + H+ + Glycerophosphocholine  (cytosol)

326. D-Galactosyl-N-acetyl-D-galactosaminyl-(N-acetylneuraminyl)-D- (rxn06751), EC 3.2.1.23
   H2O + GM1 -> Galactose + GM2  (cytosol)

327. Cyanoglycoside glucohydrolase (rxn06823), EC 3.2.1.21
   H2O + Cyanoglycoside -> D-Glucose + Cyanohydrin  (cytosol)

328. Formyl-L-methionyl peptide amidohydrolase (rxn06947), EC 3.5.1.88
   H2O + Formyl-L-methionyl peptide <-> Formate + H+ + Methionyl peptide  (cytosol)

329. rubredoxin:superoxide oxidoreductase (rxn06958), EC 1.15.1.2
   2 H+ + O2- + Reduced rubredoxin <-> H2O2 + Oxidized rubredoxin  (cytosol)

330. N-carbamoyl-L-amino acid amidohydrolase (rxn06968), EC 3.5.1.87
   H2O + H+ + N-Carbamoyl-L-amino acid <-> CO2 + NH3 + L-Amino acid  (cytosol)

331. rxn07056, EC 3.5.1.1, 3.5.1.2, 3.5.1.3, 3.5.1.4, 3.5.1.5, 3.5.1.6, 3.5.1.12, 3.5.1.19, 3.5.1.20, 3.5.1.29, 3.5.1.30, 3.5.1.35, 3.5.1.38, 3.5.1.42, 3.5.1.43, 3.5.1.44
   H2O + Amide -> NH3 + Carboxylic acid  (cytosol)

332. rxn07059, EC 3.5.3.5, 3.5.3.6, 3.5.3.9, 3.5.3.12, 3.5.3.13
   NH3 + Amide -> H2O + H+ + Amidines  (cytosol)

333. NADH:quinone oxidoreductase (rxn07251), EC 1.6.5.2
   NADH + H+ + Chinone -> NAD + Quinol  (cytosol)

334. 3-oxoacyl-[acyl-carrier-protein] reductase (n-C12:1) (rxn07987), EC 1.1.1.100
   NADPH + H+ + 3-oxo-cis-dodec-5-enoyl-[acyl-carrier protein] -> NADP + (R)-3-hydroxy-cis-dodec-5-enoyl-[acyl-carrier protein]  (cytosol)

335. 3-oxoacyl-[acyl-carrier-protein] reductase (n-C14:1) (rxn07989), EC 1.1.1.100
   NADPH + H+ + 3-oxo-cis-myristol-7-eoyl-[acyl-carrier protein] -> NADP + (R)-3-hydroxy-cis-myristol-7-eoyl-[acyl-carrier protein]  (cytosol)

336. 3-oxoacyl-[acyl-carrier-protein] reductase (n-C16:1) (rxn07991), EC 1.1.1.100
   NADPH + H+ + 3-oxo-cis-palm-9-eoyl-[acyl-carrier protein] -> NADP + (R)-3-hydroxy-cis-palm-9-eoyl-[acyl-carrier protein]  (cytosol)

337. 3-oxoacyl-[acyl-carrier-protein] reductase (n-C18:0) (rxn07992), EC 1.1.1.100
   NADPH + H+ + 3-Oxooctadecanoyl-[acyl-carrier protein] -> NADP + R-3-Hydroxyoctadecanoyl-acyl-carrierprotein-  (cytosol)

338. 3-oxoacyl-[acyl-carrier-protein] reductase (n-C18:1) (rxn07993), EC 1.1.1.100
   NADPH + H+ + 3-oxo-cis-vacc-11-enoyl-[acyl-carrier protein] -> NADP + (R)-3-hydroxy-cis-vacc-11-enoyl-[acyl-carrier protein]  (cytosol)

339. 3-oxoacyl-[acyl-carrier-protein] reductase (n-C4:0) (rxn07994), EC 1.1.1.100
   NADPH + H+ + Acetoacetyl-ACP -> NADP + (R)-3-Hydroxyacyl-[acyl-carrier protein]  (cytosol)

340. Biotin synthase (rxn08180), EC 2.8.1.6
   S-Adenosyl-L-methionine + S + Dethiobiotin -> L-Methionine + H+ + BIOT + 5'-Deoxyadenosine  (cytosol)

341. enoyl-[acyl-carrier-protein] reductase (NADH) (n-C12:1) (rxn08386), EC 1.3.1.9
   NADH + H+ + trans-3-cis-5-dodecenoyl-[acyl-carrier protein] -> NAD + cis-dodec-5-enoyl-[acyl-carrier protein]  (cytosol)

342. enoyl-[acyl-carrier-protein] reductase (NADH) (n-C14:1) (rxn08390), EC 1.3.1.9
   NADH + H+ + trans-3-cis-7-myristoleoyl-[acyl-carrier protein] -> NAD + Tetradecenoyl-ACP  (cytosol)

343. enoyl-[acyl-carrier-protein] reductase (NADH) (n-C16:1) (rxn08394), EC 1.3.1.9
   NADH + H+ + trans-3-cis-9-palmitoleoyl-[acyl-carrier protein] -> NAD + Hexadecenoyl-ACP  (cytosol)

344. enoyl-[acyl-carrier-protein] reductase (NADH) (n-C18:0) (rxn08396), EC 1.3.1.9
   NADH + H+ + trans-octadec-2-enoyl-[acyl-carrier protein] -> NAD + Octadecanoyl-ACP  (cytosol)

345. enoyl-[acyl-carrier-protein] reductase (NADH) (n-C18:1) (rxn08398), EC 1.3.1.9
   NADH + H+ + trans-3-cis-11-vacceoyl-[acyl-carrier protein] -> NAD + Octadecenoyl-ACP  (cytosol)

346. 3-hydroxyacyl-CoA dehydratase (3-hydroxyoctadecanoyl-CoA) (rxn08413), EC 4.2.1.17
   H2O + (2E)-Octadecenoyl-CoA -> (S)-3-Hydroxyoctadecanoyl-CoA  (cytosol)

347. fatty-acid-CoA ligase (decanoate transport via vectoral Co-A coupling) (rxn08448), EC 6.2.1.3
   ATP + CoA + H+ + Decanoate -> PPi + AMP + Decanoyl-CoA  (cytosol)

348. fatty-acid-CoA ligase (hexanoate transport via vectoral Co-A coupling) (rxn08456), EC 6.2.1.3
   ATP + CoA + H+ + Hexanoate -> PPi + AMP + Hexanoyl-CoA  (cytosol)

349. fatty-acid-CoA ligase (octanoate transport via vectoral Co-A coupling) (rxn08457), EC 6.2.1.3
   ATP + CoA + H+ + octanoate -> PPi + AMP + Octanoyl-CoA  (cytosol)

350. Glycerophosphodiester phosphodiesterase (Glycerophosphoserine) (rxn08668), EC 3.1.4.46
   H2O + Glycerophosphoserine -> L-Serine + Glycerol-3-phosphate  (cytosol)

351. Phosphatidylserine syntase (Ecoli) (rxn10111), EC 2.7.8.8
   L-Serine + CDP-diacylglycerol -> CMP + phosphatidylserine (Ecoli)  (cytosol)

352. Lysophospholipase L1 (2-acylglycerophosphoethanolamine, n-C12:0) (periplasm) (rxn08803), EC 3.1.1.5
   H2O + 1-Acyl-sn-glycero-3-phosphoethanolamine dodecanoyl -> H+ + Glycerophosphoethanolamine + ddca  (cytosol)

353. Lysophospholipase L1 (2-acylglycerophosphoethanolamine, n-C14:0) (periplasm) (rxn08804), EC 3.1.1.5
   H2O + 1-Acyl-sn-glycero-3-phosphoethanolamine tetradecanoyl -> H+ + Glycerophosphoethanolamine + Myristic acid  (cytosol)

354. Lysophospholipase L1 (2-acylglycerophosphoethanolamine, n-C14:1) (periplasm) (rxn08805), EC 3.1.1.5
   H2O + 1-Acyl-sn-glycero-3-phosphoethanolamine tetradec-7-enoyl -> H+ + Glycerophosphoethanolamine + tetradecenoate  (cytosol)

355. Lysophospholipase L1 (2-acylglycerophosphoethanolamine, n-C16:0) (periplasm) (rxn08806), EC 3.1.1.5
   H2O + 1-Acyl-sn-glycero-3-phosphoethanolamine hexadecanoyl -> H+ + Palmitate + Glycerophosphoethanolamine  (cytosol)

356. Lysophospholipase L1 (2-acylglycerophosphoethanolamine, n-C16:1) (periplasm) (rxn08807), EC 3.1.1.5
   H2O + 1-Acyl-sn-glycero-3-phosphoethanolamine hexadec-9-enoyl -> H+ + Glycerophosphoethanolamine + hexadecenoate  (cytosol)

357. Lysophospholipase L1 (2-acylglycerophosphoethanolamine, n-C18:0) (periplasm) (rxn08808), EC 3.1.1.5
   H2O + H+ + L-2-Lysophosphatidylethanolamine -> Glycerophosphoethanolamine + ocdca  (cytosol)

358. Lysophospholipase L1 (2-acylglycerophosphoethanolamine, n-C18:1) (periplasm) (rxn08809), EC 3.1.1.5
   H2O + L-2-Lysophosphatidylethanolamine -> H+ + Glycerophosphoethanolamine + octadecenoate  (cytosol)

359. Lysophospholipase L1 (2-acylglycerophosphoglycerol, n-C12:0) (periplasm) (rxn08810), EC 3.1.1.5
   H2O + 1-Acyl-sn-glycero-3-phosphoglycerol dodecanoyl -> H+ + ddca + Glycerophosphoglycerol  (cytosol)

360. Glycerophosphodiester phosphodiesterase (Glycerophosphoglycerol) (rxn08669), EC 3.1.4.46
   H2O + Glycerophosphoglycerol -> Glycerol-3-phosphate + Glycerol  (cytosol)

361. Lysophospholipase L1 (2-acylglycerophosphoglycerol, n-C14:0) (periplasm) (rxn08811), EC 3.1.1.5
   H2O + 1-Acyl-sn-glycero-3-phosphoglycerol tetradecanoyl -> H+ + Glycerophosphoglycerol + Myristic acid  (cytosol)

362. Lysophospholipase L1 (2-acylglycerophosphoglycerol, n-C14:1) (periplasm) (rxn08812), EC 3.1.1.5
   H2O + 1-Acyl-sn-glycero-3-phosphoglycerol tetradec-7-enoyl -> H+ + Glycerophosphoglycerol + tetradecenoate  (cytosol)

363. Lysophospholipase L1 (2-acylglycerophosphoglycerol, n-C16:0) (periplasm) (rxn08813), EC 3.1.1.5
   H2O + 1-Acyl-sn-glycero-3-phosphoglycerol hexadecanoyl -> H+ + Palmitate + Glycerophosphoglycerol  (cytosol)

364. Lysophospholipase L1 (2-acylglycerophosphoglycerol, n-C16:1) (periplasm) (rxn08814), EC 3.1.1.5
   H2O + 1-Acyl-sn-glycero-3-phosphoglycerol hexadec-9-enoyl -> H+ + Glycerophosphoglycerol + hexadecenoate  (cytosol)

365. Lysophospholipase L1 (2-acylglycerophosphoglycerol, n-C18:0) (periplasm) (rxn08815), EC 3.1.1.5
   H2O + 1-Acyl-sn-glycero-3-phosphoglycerol octadecanoyl -> H+ + ocdca + Glycerophosphoglycerol  (cytosol)

366. Lysophospholipase L1 (2-acylglycerophosphoglycerol, n-C18:1) (periplasm) (rxn08816), EC 3.1.1.5
   H2O + 1-Acyl-sn-glycero-3-phosphoglycerol octadec-11-enoyl -> H+ + Glycerophosphoglycerol + octadecenoate  (cytosol)

367. Lysophospholipase L2 (2-acylglycerophosphotidate, n-C12:0) (rxn08817), EC 3.1.1.5
   H2O + 2-dodecanoyl-sn-glycerol 3-phosphate -> H+ + Glycerol-3-phosphate + ddca  (cytosol)

368. Lysophospholipase L2 (2-acylglycerophosphotidate, n-C14:0) (rxn08818), EC 3.1.1.5
   H2O + 2-tetradecanoyl-sn-glycerol 3-phosphate -> H+ + Glycerol-3-phosphate + Myristic acid  (cytosol)

369. Lysophospholipase L2 (2-acylglycerophosphotidate, n-C14:1) (rxn08819), EC 3.1.1.5
   H2O + 2-tetradec-7-enoyl-sn-glycerol 3-phosphate -> H+ + Glycerol-3-phosphate + tetradecenoate  (cytosol)

370. Lysophospholipase L2 (2-acylglycerophosphotidate, n-C16:0) (rxn08820), EC 3.1.1.5
   H2O + 2-hexadecanoyl-sn-glycerol 3-phosphate -> H+ + Glycerol-3-phosphate + Palmitate  (cytosol)

371. Lysophospholipase L2 (2-acylglycerophosphotidate, n-C16:1) (rxn08821), EC 3.1.1.5
   H2O + 2-hexadec-9-enoyl-sn-glycerol 3-phosphate -> H+ + Glycerol-3-phosphate + hexadecenoate  (cytosol)

372. Lysophospholipase L2 (2-acylglycerophosphotidate, n-C18:0) (rxn08822), EC 3.1.1.5
   H2O + 2-octadecanoyl-sn-glycerol 3-phosphate -> H+ + Glycerol-3-phosphate + ocdca  (cytosol)

373. Lysophospholipase L2 (2-acylglycerophosphotidate, n-C18:1) (rxn08823), EC 3.1.1.5
   H2O + 2-octadec-11-enoyl-sn-glycerol 3-phosphate -> H+ + Glycerol-3-phosphate + octadecenoate  (cytosol)

374. Lysophospholipase L2 (2-acylglycerophosphoethanolamine, n-C12:0) (rxn08838), EC 3.1.1.5
   H2O + 2-Acyl-sn-glycero-3-phosphoethanolamine dodecanoyl -> H+ + Glycerophosphoethanolamine + ddca  (cytosol)

375. Lysophospholipase L2 (2-acylglycerophosphoethanolamine, n-C14:0) (rxn08839), EC 3.1.1.5
   H2O + 2-Acyl-sn-glycero-3-phosphoethanolamine tetradecanoyl -> H+ + Glycerophosphoethanolamine + Myristic acid  (cytosol)

376. Lysophospholipase L2 (2-acylglycerophosphoethanolamine, n-C14:1) (rxn08840), EC 3.1.1.5
   H2O + 2-Acyl-sn-glycero-3-phosphoethanolamine tetradec-7-enoyl -> H+ + Glycerophosphoethanolamine + tetradecenoate  (cytosol)

377. Lysophospholipase L2 (2-acylglycerophosphoethanolamine, n-C16:0) (rxn08841), EC 3.1.1.5
   H2O + 2-Acyl-sn-glycero-3-phosphoethanolamine (n-C16:0) -> H+ + Palmitate + Glycerophosphoethanolamine  (cytosol)

378. Lysophospholipase L2 (2-acylglycerophosphoethanolamine, n-C16:1) (rxn08842), EC 3.1.1.5
   H2O + 2-Acyl-sn-glycero-3-phosphoethanolamine hexadec-9-enoyl -> H+ + Glycerophosphoethanolamine + hexadecenoate  (cytosol)

379. Lysophospholipase L2 (2-acylglycerophosphoethanolamine, n-C18:0) (rxn08843), EC 3.1.1.5
   H2O + 2-Acyl-sn-glycero-3-phosphoethanolamine (n-C18:0) -> H+ + Glycerophosphoethanolamine + ocdca  (cytosol)

380. Lysophospholipase L2 (2-acylglycerophosphoethanolamine, n-C18:1) (rxn08844), EC 3.1.1.5
   H2O + 2-Acyl-sn-glycero-3-phosphoethanolamine octadec-11-enoyl -> H+ + Glycerophosphoethanolamine + octadecenoate  (cytosol)

381. Lysophospholipase L2 (2-acylglycerophosphoglycerol, n-C12:0) (rxn08845), EC 3.1.1.5
   H2O + 2-Acyl-sn-glycero-3-phosphoglycerol dodecanoyl -> H+ + ddca + Glycerophosphoglycerol  (cytosol)

382. Lysophospholipase L2 (2-acylglycerophosphoglycerol, n-C14:0) (rxn08846), EC 3.1.1.5
   H2O + 2-Acyl-sn-glycero-3-phosphoglycerol tetradecanoyl -> H+ + Glycerophosphoglycerol + Myristic acid  (cytosol)

383. Lysophospholipase L2 (2-acylglycerophosphoglycerol, n-C14:1) (rxn08847), EC 3.1.1.5
   H2O + 2-Acyl-sn-glycero-3-phosphoglycerol tetradec-7-enoyl -> H+ + Glycerophosphoglycerol + tetradecenoate  (cytosol)

384. Lysophospholipase L2 (2-acylglycerophosphoglycerol, n-C16:0) (rxn08848), EC 3.1.1.5
   H2O + 2-Acyl-sn-glycero-3-phosphoglycerol hexadecanoyl -> H+ + Palmitate + Glycerophosphoglycerol  (cytosol)

385. Lysophospholipase L2 (2-acylglycerophosphoglycerol, n-C16:1) (rxn08849), EC 3.1.1.5
   H2O + 2-Acyl-sn-glycero-3-phosphoglycerol hexadec-9-enoyl -> H+ + Glycerophosphoglycerol + hexadecenoate  (cytosol)

386. Lysophospholipase L2 (2-acylglycerophosphoglycerol, n-C18:0) (rxn08850), EC 3.1.1.5
   H2O + 2-Acyl-sn-glycero-3-phosphoglycerol octadecanoyl -> H+ + ocdca + Glycerophosphoglycerol  (cytosol)

387. Lysophospholipase L2 (2-acylglycerophosphoglycerol, n-C18:1) (rxn08851), EC 3.1.1.5
   H2O + 2-Acyl-sn-glycero-3-phosphoglycerol octadec-11-enoyl -> H+ + Glycerophosphoglycerol + octadecenoate  (cytosol)

388. Lysyl-tRNA synthetase (rxn08857), EC 6.1.1.6
   ATP + L-Lysine + H+ + tRNA(Lys) -> PPi + AMP + L-Lysine-tRNA (Lys)  (cytosol)

389. murein L,D-carboxypeptidase (murein5px4p) (periplasm) (rxn08926), EC 3.4.17.13
   H2O + two disacharide linked murein units, pentapeptide crosslinked tetrapeptide (A2pm->D-ala) (middle of chain) <-> Ala-Ala + two disacharide linked murein units, tripeptide crosslinked tetrapeptide (A2pm->D-ala) (middle of chain)  (cytosol)

390. murein L,D-carboxypeptidase (murein5p5p) (periplasm) (rxn08928), EC 3.4.17.13
   H2O + two linked disacharide pentapeptide murein units (uncrosslinked, middle of chain) <-> Ala-Ala + two linked disacharide pentapeptide and tripeptide murein units (uncrosslinked, middle of chain)  (cytosol)

391. murein L,D-carboxypeptidase (murein5px3p) (periplasm) (rxn08930), EC 3.4.17.13
   H2O + two disacharide linked murein units, pentapeptide corsslinked tripeptide (A2pm->A2pm) (middle of chain) <-> Ala-Ala + two disacharide linked murein units, tripeptide crosslinked tripeptide (A2pm->A2pm) (middle of chain)  (cytosol)

392. 5'-nucleotidase (dIMP) (rxn09010), EC 3.1.3.5
   H2O + dIMP -> Phosphate + H+ + Deoxyinosine  (cytosol)

393. Nucleoside triphosphate tripolyhydrolase (rxn09016), EC 3.1.5.1
   H2O + GTP -> H+ + Guanosine + Triphosphate  (cytosol)

394. polyphosphate kinase (rxn09176), EC 2.7.4.1
   ATP + Phosphate + H+ <-> ADP + PPi  (cytosol)

395. Sulfate adenyltransferase (rxn09240), EC 2.7.7.4
   H2O + ATP + GTP + Sulfate -> Phosphate + PPi + GDP + APS  (cytosol)

396. UDP-N-acetyl-D-glucosamine pyrophosphohydrolase (periplasm) (rxn09341), EC 3.6.1.45
   H2O + UDP-N-acetylglucosamine -> UMP + N-Acetyl-D-glucosamine1-phosphate  (cytosol)

397. UDPgalactose pyrophosphohydrolase (rxn09348), EC 3.6.1.45
   H2O + UDP-galactose -> UMP + D-Galactose 1-phosphate  (cytosol)

398. UDP-D-glucuronate pyrophosphohydrolase (periplasm) (rxn09355), EC 3.6.1.45
   H2O + UDPglucuronate -> UMP + D-Glucuronate 1-phosphate  (cytosol)

399. L-sorbitol dehydrogenase (L-sorbose-producing) (rxn09395), EC 1.1.1.14
   NADH + H+ + L-Sorbose -> NAD + D-Gulitol  (cytosol)

400. 1,4-alpha-glucan branching enzyme (rxn09399), EC 2.4.1.18
   Amylose <-> Glycogen  (cytosol)

401. cpd00155 phosphorylase (rxn05740), EC 2.4.1.1
   Phosphate + H+ + Glycogen <-> Glucose-1-phosphate + glycogen(n-1)  (cytosol)

402. glycogen phosphorylase (rxn10363), EC 2.4.1.1
   Phosphate + H+ + branching glycogen <-> Glucose-1-phosphate + glycogen(n-1)branch  (cytosol)

403. glycogen synthase (UDPGlc) (rxn09398), EC 2.4.1.11
   UDP-glucose + glycogen(n-1) <-> UDP + Glycogen  (cytosol)

404. 1,4-alpha-glucan branching enzyme (glycogen -> bglycogen) (rxn08605), EC 2.4.1.18
   Glycogen <-> branching glycogen  (cytosol)

405. fatty-acid--CoA ligase (n-C26:0), peroxisomal (rxn09445), EC 6.2.1.3
   ATP + CoA + H+ + hexacosanoate -> PPi + AMP + Hexacosanoyl-CoA  (cytosol)

406. fatty-acid--CoA ligase (n-C24:0), peroxisomal (rxn09446), EC 6.2.1.3
   ATP + CoA + H+ + tetracosanoate -> PPi + AMP + Lignoceroyl-CoA  (cytosol)

407. fatty-acid--CoA ligase (octadecynoate) (rxn09447), EC 6.2.1.3
   ATP + CoA + H+ + octadecynoate -> PPi + AMP + Octadecynoyl-CoA  (cytosol)

408. 3-hydroxyacyl-CoA dehydratase (3-hydroxyhexacosyl-CoA), peroxisomal (rxn09473), EC 4.2.1.17
   H2O + trans-Hexacos-2-enoyl-CoA <-> (S)-3-Hydroxyhexacosyl-CoA  (cytosol)

409. biotin synthase (rxn09531), EC 2.8.1.6
   S + Dethiobiotin -> 2 H+ + BIOT  (cytosol)

410. ATP adenylyltransferase (rxn09564), EC 2.7.7.53
   GDP + GTP <-> Phosphate + H+ + GppppG  (cytosol)

411. ATP adenylyltransferase (rxn09565), EC 2.7.7.53
   Phosphate + H+ + P1-(5'-adenosyl),P4-(5'-guanosyl) tetraphosphate -> ADP + GTP  (cytosol)

412. mevalonate kinase (gtp) (rxn09615), EC 2.7.1.36
   GTP + Mevalonic acid -> GDP + 5-phosphomevalonate  (cytosol)

413. 4-amino-5-hydroxymethyl-2-methylpyrimidine synthetase (rxn09633)
   AIR -> Phosphate + Glycolaldehyde + Toxopyrimidine  (cytosol)

414. cytosine 5-methyltransferase (rxn09888), EC 2.1.1.37
   S-Adenosyl-L-methionine + Cytosine -> S-Adenosyl-homocysteine + H+ + 5-Methylcytosine  (cytosol)

415. dihydroxy-acid dehydratase (2,3-dihydroxy-3-methylpentanoate) (rxn09889), EC 4.2.1.9
   2,3-Dihydroxy-3-methylvalerate -> H2O + (R)-2-Oxo-3-methylpentanoate  (cytosol)

416. alpha-amylase (rxn09952), EC 3.2.1.1
   Starch <-> Dextrin  (cytosol)

417. alpha-N-arabinofuranosidase (rxn09988), EC 3.2.1.55
   2 H2O + Arabinan <-> 3 L-Arabinose  (cytosol)

418. D-threo-Aldose:NAD+ 1-oxidoreductase (rxn01288), EC 1.1.1.122
   NAD + L-Arabinose <-> NADH + H+ + L-Arabinono-1,5-lactone  (cytosol)

419. 3-phytase (rxn09991), EC 3.1.3.8
   H2O + Phytate -> Phosphate + H+ + Inositol 1,3,4,5,6-pentakisphosphate  (cytosol)

420. xylan 1,4-beta-xylosidase (rxn09995), EC 3.2.1.37
   H2O + 1,4-beta-D-Xylan <-> Xylose  (cytosol)

421. fatty-acid--CoA ligase (Iso-C16:1) (rxn10019), EC 6.2.1.3
   ATP + CoA + Fatty acid (Iso-C16:1) -> PPi + AMP + Iso-C16:1 CoA  (cytosol)

422. fatty-acid--CoA ligase (anteiso-C17:1) (rxn10020), EC 6.2.1.3
   ATP + CoA + Fatty acid (Anteiso-C17:1) -> PPi + AMP + Anteiso-C17:1 CoA  (cytosol)

423. fatty-acid--CoA ligase (Iso-C17:1) (rxn10021), EC 6.2.1.3
   ATP + CoA + Fatty acid (Iso-C17:1) -> PPi + AMP + Iso-C17:1 CoA  (cytosol)

424. dCMP deaminase (CMP) (rxn10054), EC 3.5.4.12
   H2O + CMP + H+ -> NH3 + UMP  (cytosol)

425. NAD kinase (GTP) (rxn10056), EC 2.7.1.23
   NAD + GTP -> NADP + GDP  (cytosol)

426. NAD kinase (dGTP) (rxn10058), EC 2.7.1.23
   NAD + dGTP -> NADP + dGDP  (cytosol)

427. NAD kinase (dTTP) (rxn10060), EC 2.7.1.23
   NAD + TTP -> NADP + dTDP  (cytosol)

428. cob(I)alamin adenosyltransferase (rxn10091), EC 2.5.1.17
   H2O + ATP + Cbl <-> Phosphate + PPi + Calomide  (cytosol)

429. Phosphatidylglycerol phosphate phosphatase (Ecoli) (rxn10107), EC 3.1.3.27
   H2O + Phosphatidylglycerophosphate -> Phosphate + H+ + Phospatidylglycerol (Ecoli)  (cytosol)

430. CDP-glycerol:poly(glycerophosphate) glycerophosphotransferase (rxn10192), EC 2.7.8.12
   45 CDPglycerol + N-Acetyl-beta-D-mannosaminyl-1,4-N-acetyl-D- glucosaminyldiphosphoundecaprenol -> 45 CMP + Prenol-45n teichoic acid  (cytosol)

431. Teichoic acid (unsubstituted) export (rxn10194), EC 3.6.3.40
   Prenol-45n teichoic acid + Peptidoglycan polymer (n-1 subunits) -> Undecaprenylphosphate + glycerol teichoic acid (n=45), linked, unsubstituted  (cytosol)

432. palmitoyl-lipoteichoic acid synthesis (n=24), linked, unsubstituted (rxn10289), EC 2.7.8.12
   24 CDPglycerol + Diglucosyl-1,2 dipalmitoylglycerol -> 24 CMP + Palmitoyllipoteichoic acid (n=24), linked, unsubstituted  (cytosol)

433. myristoyl-lipoteichoic acid synthesis (n=24), linked, unsubstituted (rxn10290), EC 2.7.8.12
   24 CDPglycerol + Diglucosyl-1,2 dimyristoylglycerol -> 24 CMP + Myristoyllipoteichoic acid (n=24), linked, unsubstituted  (cytosol)

434. stearoyl-lipoteichoic acid synthesis (n=24), linked, unsubstituted (rxn10291), EC 2.7.8.12
   24 CDPglycerol + Diglucosyl-1,2 distearoylglycerol -> 24 CMP + Stearoyllipoteichoic acid (n=24), linked, unsubstituted  (cytosol)

435. isoheptadecanoyl-lipoteichoic acid synthesis (n=24), linked, unsubstituted (rxn10292), EC 2.7.8.12
   24 CDPglycerol + Diglucosyl-1,2 diisoheptadecanoylglycerol -> 24 CMP + Isoheptadecanoyllipoteichoic acid (n=24), linked, unsubstituted  (cytosol)

436. anteisoheptadecanoyl-lipoteichoic acid synthesis (n=24), linked, unsubstituted (rxn10293), EC 2.7.8.12
   24 CDPglycerol + Diglucosyl-1,2 dianteisoheptadecanoylglycerol -> 24 CMP + Anteisoheptadecanoyllipoteichoic acid (n=24), linked, unsubstituted  (cytosol)

437. isotetradecanoyl-lipoteichoic acid synthesis (n=24), linked, unsubstituted (rxn10294), EC 2.7.8.12
   24 CDPglycerol + Diglucosyl-1,2 diisotetradecanoylglycerol -> 24 CMP + Isotetradecanoyllipoteichoic acid (n=24), linked, unsubstituted  (cytosol)

438. isopentadecanoyl-lipoteichoic acid synthesis (n=24), linked, unsubstituted (rxn10295), EC 2.7.8.12
   24 CDPglycerol + Diglucosyl-1,2 diisopentadecanoylglycerol -> 24 CMP + Isopentadecanoyllipoteichoic acid (n=24), linked, unsubstituted  (cytosol)

439. anteisopentadecanoyl-lipoteichoic acid synthesis (n=24), linked, unsubstituted (rxn10296), EC 2.7.8.12
   24 CDPglycerol + Diglucosyl-1,2 dianteisopentadecanoylglycerol -> 24 CMP + Anteisopentadecanoyllipoteichoic acid (n=24), linked, unsubstituted  (cytosol)

440. isohexadecanoyl-lipoteichoic acid synthesis (n=24), linked, unsubstituted (rxn10297), EC 2.7.8.12
   24 CDPglycerol + Diglucosyl-1,2 diisohexadecanoylglycerol -> 24 CMP + Isohexadecanoyllipoteichoic acid (n=24), linked, unsubstituted  (cytosol)

441. fatty-acid--CoA ligase (Iso-C14:0) (rxn10404), EC 6.2.1.3
   ATP + CoA + H+ + fa1 -> PPi + AMP + Iso-C14:0 CoA  (cytosol)

442. fatty-acid--CoA ligase (anteiso-C15:0) (rxn10405), EC 6.2.1.3
   ATP + CoA + H+ + fa4 -> PPi + AMP + Anteiso-C15:0 CoA  (cytosol)

443. fatty-acid--CoA ligase (Iso-C15:0) (rxn10406), EC 6.2.1.3
   ATP + CoA + H+ + fa3 -> PPi + AMP + Iso-C15:0 CoA  (cytosol)

444. fatty-acid--CoA ligase (Iso-C16:0) (rxn10407), EC 6.2.1.3
   ATP + CoA + H+ + fa6 -> PPi + AMP + Iso-C16:0 CoA  (cytosol)

445. fatty-acid--CoA ligase (anteiso-C17:0) (rxn10408), EC 6.2.1.3
   ATP + CoA + H+ + fa12 -> PPi + AMP + Anteiso-C17:0 CoA  (cytosol)

446. fatty-acid--CoA ligase (Iso-C17:0) (rxn10409), EC 6.2.1.3
   ATP + CoA + H+ + fa11 -> PPi + AMP + Iso-C17:0 CoA  (cytosol)

447. 3-dehydroquinate dehydratase (rxn11213)
   5-Dehydroquinate -> H2O + 5-Dehydroshikimate  (cytosol)

448. Shikimate:NADP+ 5-oxidoreductase (rxn01741), EC 1.1.1.25
   NADPH + H+ + 5-Dehydroshikimate -> NADP + Shikimate  (cytosol)

449. S-Adenosyl-L-methionine:tRNA (uracil-5-)-methyltransferase (rxn11547), EC 2.1.1.35
   S-Adenosyl-L-methionine + tRNA uridine -> S-Adenosyl-homocysteine + H+ + tRNA containing thymine  (cytosol)

450. S-Adenosyl-L-methionine:tRNA (guanine-N1-)-methyltransferase (rxn11548), EC 2.1.1.31
   S-Adenosyl-L-methionine + tRNA guanine -> S-Adenosyl-homocysteine + H+ + tRNA containing N1-methylguanine  (cytosol)

451. S-Adenosyl-L-methionine:tRNA (guanine-N7-)-methyltransferase (rxn11550), EC 2.1.1.33
   S-Adenosyl-L-methionine + tRNA guanine -> S-Adenosyl-homocysteine + tRNA containing N7-methylguanine  (cytosol)

452. rxn11599, EC 3.5.2.6
   H2O + Penicillin G -> H+ + Benzylpenicilloic acid  (cytosol)

453. S-Adenosyl-L-methionine:tRNA (uracil-5-)-methyltransferase (rxn11951), EC 2.1.1.35
   S-Adenosyl-L-methionine + tRNA UpsiC -> S-Adenosyl-homocysteine + H+ + tRNA TpsiC  (cytosol)

454. ferrochelatase (rxn12218)
   Fe2+ + Protoporphyrin <-> Heme + 2 H+  (cytosol)

455. (3R)-3-Hydroxyacyl-CoA:NADP+ oxidoreductase (rxn12767), EC 1.1.1.36
   NADPH + H+ + 3-Oxodecanoyl-CoA <-> NADP + (R)-Hydroxydecanoyl-CoA  (cytosol)

456. (R)-Hydroxyacyl-CoA:NADP oxidoreductase (rxn12768), EC 1.1.1.36
   NADPH + H+ + 3-Oxododecanoyl-CoA <-> NADP + (R)-3-Hydroxydodecanoyl-CoA  (cytosol)

457. (3R)-3-Hydroxyacyl-CoA:NADP+ oxidoreductase (rxn12769), EC 1.1.1.36
   NADPH + H+ + 3-Oxotetradecanoyl-CoA <-> NADP + (R)-3-hydroxytetradecanoyl-coa  (cytosol)

458. (3R)-3-Hydroxyacyl-CoA:NADP+ oxidoreductase (rxn12770), EC 1.1.1.36
   NADPH + H+ + 3-Oxohexanoyl-CoA <-> NADP + (R)-Hydroxyhexanoyl-CoA  (cytosol)

459. (3R)-3-Hydroxyacyl-CoA:NADP+ oxidoreductase (rxn12771), EC 1.1.1.36
   NADPH + H+ + 3-Oxooctanoyl-CoA <-> NADP + (R)-Hydroxyoctanoyl-CoA  (cytosol)

460. adenine phosphoribosyltransferase (rxn12778), EC 2.4.2.7
   PPi + AICAR <-> PRPP + C04051  (cytosol)

461. 3-Hydroxybutyryl-CoA-hydratase (rxn13420)
   H2O + Crotonyl-CoA <-> 3-Hydroxybutyryl-CoA  (cytosol)

462. 3-Hydroxybutyryl-CoA-reductase (rxn13421)
   NAD + 3-Hydroxybutyryl-CoA <-> NADH + H+ + Acetoacetyl-CoA  (cytosol)

463. D-lactate dehydrogenase (rxn13717), EC 1.1.2.4
   D-Lactate + Menaquinone 7 -> Pyruvate + mql7  (cytosol)

464. D-lactate dehydrogenase (rxn13718), EC 1.1.2.4
   D-Lactate + methylmenaquinone 7 -> Pyruvate + methymenaquinol 7  (cytosol)

465. proline oxidase (rxn13741), EC 1.5.1.2
   L-Proline + Ubiquinone-8 -> H+ + 1-Pyrroline-5-carboxylate + Ubiquinol-8  (cytosol)

466. Spermidine dehydrogenase (rxn13906)
   4-Aminobutanal + 1,3-Propanediamine + FADH2 -> H2O + FAD + Spermidine  (cytosol)

467. Peptidoglycan subunit synthesis (rxn13936)
   2 Undecaprenyl-diphospho-N-acetylmuramoyl--N-acetylglucosamine-L-ala-D-glu-meso-2-6-diaminopimeloyl-D-ala-D-ala -> 2 H+ + 2 Bactoprenyl diphosphate + two linked disacharide pentapeptide murein units (uncrosslinked, middle of chain)  (cytosol)

468. [enzyme]-S-sulfanylcysteine:tRNA-uridine sulfurtransferase(ATP-hydrolysing) (rxn14132), EC 2.8.1.4
   ATP + tRNA uridine + C15812 <-> PPi + AMP + C15811 + tRNA containing s2U  (cytosol)

469. N-acyl-L-homoserine-lactone lactonohydrolase (rxn14399), EC 3.1.1.81
   H2O + N-Acyl-L-homoserine lactone <-> N-Acyl-L-homoserine  (cytosol)